Fatty acid biosynthesis in Pedobacter kyonggii

Class: Lipid metabolism. Proteins placed by automatic annotation (unreviewed entries).

Member: enoyl-[acyl-carrier-protein] reductase (NADH) (EC 1.3.1.9); trans-2-enoyl-CoA reductase (NAD(+)) (EC 1.3.1.44). Genes: fabV (EYS08_00925, A0A4Q9HIZ6)
  a 2,3-saturated acyl-[ACP] + NAD(+) = a (2E)-enoyl-[ACP] + NADH + H(+) [RHEA:10240]
  a 2,3-saturated acyl-CoA + NAD(+) = a (2E)-enoyl-CoA + NADH + H(+) [RHEA:18177]
Member: beta-ketoacyl-[acyl-carrier-protein] synthase III (EC 2.3.1.180). Genes: fabH (EYS08_22040, A0A4Q9H7P1), fabH (EYS08_12755, A0A4Q9HCD6)
  malonyl-[ACP] + acetyl-CoA + H(+) = 3-oxobutanoyl-[ACP] + CO2 + CoA [RHEA:12080]
Member: 3-oxoacyl-[acyl-carrier-protein] reductase (EC 1.1.1.100). Genes: fabG (EYS08_10450, A0A4Q9HCY3)
  a (3R)-hydroxyacyl-[ACP] + NADP(+) = a 3-oxoacyl-[ACP] + NADPH + H(+) [RHEA:17397]
Member: beta-ketoacyl-[acyl-carrier-protein] synthase I (EC 2.3.1.41); beta-ketoacyl-[acyl-carrier-protein] synthase II (EC 2.3.1.179). Genes: fabF (EYS08_22605, A0A4Q9H790), fabF (EYS08_18665, A0A4Q9H9E7)
  a fatty acyl-[ACP] + malonyl-[ACP] + H(+) = a 3-oxoacyl-[ACP] + holo-[ACP] + CO2 [RHEA:22836]
  (9Z)-hexadecenoyl-[ACP] + malonyl-[ACP] + H(+) = 3-oxo-(11Z)-octadecenoyl-[ACP] + holo-[ACP] + CO2 [RHEA:55040]
Other members. Genes: acpP (EYS08_22600, A0A4Q9H785), accB (EYS08_22035, A0A4Q9H7M5)
